Nucleotide metabolism > pyrimidines > phosphotransfers
Capsicum annuum, MapMan bin assignment (PLAZA 5.0)

Identifier: 6.2.3
Parent bin: Nucleotide metabolism > pyrimidines
Child terms with annotated genes: Nucleotide metabolism > pyrimidines > phosphotransfers > uridylate kinase (3); Nucleotide metabolism > pyrimidines > phosphotransfers > plastidial UMP kinase (PUMPKIN) (1)

Nucleotide metabolism > pyrimidines > phosphotransfers > uridylate kinase (3):
CAN.G572.36, CAN.G152.12, CAN.G756.5

Nucleotide metabolism > pyrimidines > phosphotransfers > plastidial UMP kinase (PUMPKIN) (1):
CAN.G30.18
